One subsystem of Gut microbiome atlas model msp_0314, a genome-scale metabolic model of unclassified Christensenellaceae-Catabacteriaceae (metagenomic species pangenome msp_0314): 16 reactions.
The model file names no subsystems; reactions are grouped by the subsystem or pathway that their identifiers have in BiGG, VMH, KEGG or MetaCyc, so a group may be only a fragment of its pathway.

reaction | equation | compartment | EC | gene rule | PMID
beta-D-Glucoside glucohydrolase | H2O + CELB -> 2 beta-D-Glucose | cytosol | 3.2.1.21 | - | -
1,4-beta-D-Glucan glucohydrolase | H2O + CELB -> 2 D-Glucose | cytosol | 3.2.1.74, 3.2.1.21 | - | -
Cellobiose:orthophosphate alpha-D-glucosyltransferase | Phosphate + H+ + CELB <-> D-Glucose + Glucose-1-phosphate | cytosol | 2.4.1.20 | - | -
Maltose:orthophosphate 1-beta-D-glucosyltransferase | Phosphate + H+ + Maltose <-> D-Glucose + beta-D-Glucose 1-phosphate | cytosol | 2.4.1.8 | - | -
alpha,alpha-Trehalose:orthophosphate beta-D-glucosyltransferase | Phosphate + H+ + TRHL <-> D-Glucose + beta-D-Glucose 1-phosphate | cytosol | 2.4.1.64 | - | -
Amylomaltase (maltotriose) | Maltose + Amylotriose <-> D-Glucose + Maltotetraose | cytosol | 2.4.1.25 | - | -
Amylomaltase (maltotetraose) | Maltose + Maltotetraose <-> D-Glucose + Maltopentaose | cytosol | 2.4.1.25 | - | -
Amylomaltase (maltopentaose) | Maltose + Maltopentaose <-> D-Glucose + Maltohexaose | cytosol | 2.4.1.25 | - | -
beta-D-Glucose 1-phosphate 1,6-phosphomutase | beta-D-Glucose 1-phosphate <-> beta-D-Glucose 6-phosphate | cytosol | 5.4.2.6 | - | -
Sucrose:orthophosphate alpha-D-glucosyltransferase | Phosphate + H+ + Sucrose <-> D-Fructose + Glucose-1-phosphate | cytosol | 2.4.1.7 | - | -
ATP:alpha-D-glucose-1-phosphate adenyltransferase | ATP + Glucose-1-phosphate <-> PPi + ADPglucose | cytosol | 2.7.7.27 | - | -
1,4-alpha-D-Glucan:orthophosphate alpha-D-glucosyltransferase | Phosphate + H+ + Starch <-> Glucose-1-phosphate + Amylose | cytosol | 2.4.1.1 | - | -
Cyclomaltodextrin dextrin-hydrolase (decyclizing) | H2O + Cyclomaltodextrin -> Maltodextrin | cytosol | 3.2.1.54 | - | -
D-Glucoside glucohydrolase | H2O + D-Glucoside -> D-Glucose + ROH | cytosol | 3.2.1.21 | - | -
1,4-alpha-D-Glucan maltohydrolase | Starch -> 4 D-Glucose + Maltose | cytosol | 3.2.1.2 | - | -
alpha-D-Glucoside glucohydrolase | H2O + Maltose -> 2 D-Glucose | cytosol | 3.2.1.20 | - | -

Subsystem: Starch and sucrose metabolism